# Kaladp0063s0028 targets

Organism: Kalanchoe laxiflora
Source: PlantRegMap
Method: promoter scan with the factor's binding motif, no further support

Genes with the motif in their promoter (1060):
Kaladp0001s0010, Kaladp0001s0082, Kaladp0001s0086, Kaladp0001s0166, Kaladp0001s0185, Kaladp0001s0198, Kaladp0002s0012, Kaladp0002s0026, Kaladp0002s0030, Kaladp0002s0058, Kaladp0002s0060, Kaladp0002s0102, Kaladp0003s0010, Kaladp0003s0040, Kaladp0003s0060, Kaladp0003s0092, Kaladp0003s0106, Kaladp0003s0121, Kaladp0003s0150, Kaladp0003s0152, Kaladp0004s0021, Kaladp0005s0044, Kaladp0006s0010, Kaladp0006s0046, Kaladp0006s0047,
Kaladp0006s0051, Kaladp0006s0117, Kaladp0008s0002, Kaladp0008s0003, Kaladp0008s0032, Kaladp0008s0068, Kaladp0008s0070, Kaladp0008s0084, Kaladp0008s0096, Kaladp0008s0098, Kaladp0008s0198, Kaladp0008s0242, Kaladp0008s0258, Kaladp0008s0265, Kaladp0008s0299, Kaladp0008s0307, Kaladp0008s0398, Kaladp0008s0466, Kaladp0008s0491, Kaladp0008s0600, Kaladp0008s0601, Kaladp0008s0604, Kaladp0008s0644, Kaladp0008s0694, Kaladp0008s0755,
Kaladp0008s0775, Kaladp0008s0776, Kaladp0008s0832, Kaladp0008s0855, Kaladp0008s0857, Kaladp0008s0896, Kaladp0008s0910, Kaladp0009s0004, Kaladp0009s0005, Kaladp0009s0016, Kaladp0009s0058, Kaladp0009s0066, Kaladp0010s0007, Kaladp0010s0018, Kaladp0010s0027, Kaladp0010s0033, Kaladp0010s0056, Kaladp0010s0156, Kaladp0010s0193, Kaladp0011s0020, Kaladp0011s0022, Kaladp0011s0059, Kaladp0011s0122, Kaladp0011s0125, Kaladp0011s0129,
Kaladp0011s0153, Kaladp0011s0160, Kaladp0011s0170, Kaladp0011s0263, Kaladp0011s0322, Kaladp0011s0426, Kaladp0011s0468, Kaladp0011s0648, Kaladp0011s0704, Kaladp0011s0720, Kaladp0011s0738, Kaladp0011s0742, Kaladp0011s0743, Kaladp0011s0765, Kaladp0011s0766, Kaladp0011s0806, Kaladp0011s0816, Kaladp0011s0840, Kaladp0011s0878, Kaladp0011s0922, Kaladp0011s0929, Kaladp0011s0935, Kaladp0011s0940, Kaladp0011s0967, Kaladp0011s1048,
Kaladp0011s1061, Kaladp0011s1129, Kaladp0011s1133, Kaladp0011s1142, Kaladp0011s1162, Kaladp0011s1171, Kaladp0011s1195, Kaladp0011s1204, Kaladp0011s1213, Kaladp0011s1223, Kaladp0011s1246, Kaladp0011s1288, Kaladp0011s1292, Kaladp0011s1305, Kaladp0011s1309, Kaladp0012s0014, Kaladp0012s0056, Kaladp0012s0074, Kaladp0012s0097, Kaladp0013s0008, Kaladp0013s0037, Kaladp0014s0042, Kaladp0015s0009, Kaladp0015s0098, Kaladp0015s0168,
Kaladp0015s0184, Kaladp0015s0206, Kaladp0015s0209, Kaladp0016s0029, Kaladp0016s0057, Kaladp0016s0058, Kaladp0016s0071, Kaladp0016s0077, Kaladp0016s0078, Kaladp0016s0091, Kaladp0016s0152, Kaladp0016s0173, Kaladp0016s0174, Kaladp0016s0252, Kaladp0016s0263, Kaladp0016s0283, Kaladp0016s0312, Kaladp0016s0328, Kaladp0016s0365, Kaladp0016s0405, Kaladp0018s0015, Kaladp0018s0019, Kaladp0018s0043, Kaladp0018s0051, Kaladp0018s0059,
Kaladp0018s0091, Kaladp0018s0170, Kaladp0018s0192, Kaladp0018s0193, Kaladp0018s0248, Kaladp0018s0289, Kaladp0018s0308, Kaladp0019s0035, Kaladp0019s0036, Kaladp0019s0045, Kaladp0019s0091, Kaladp0019s0102, Kaladp0019s0108, Kaladp0019s0122, Kaladp0019s0130, Kaladp0019s0131, Kaladp0020s0026, Kaladp0020s0051, Kaladp0020s0087, Kaladp0020s0090, Kaladp0020s0136, Kaladp0020s0147, Kaladp0020s0155, Kaladp0020s0164, Kaladp0020s0174,
Kaladp0020s0210, Kaladp0020s0211, Kaladp0021s0028, Kaladp0021s0063, Kaladp0021s0067, Kaladp0021s0086, Kaladp0021s0088, Kaladp0021s0108, Kaladp0022s0048, Kaladp0022s0075, Kaladp0022s0077, Kaladp0022s0078, Kaladp0022s0087, Kaladp0022s0091, Kaladp0022s0127, Kaladp0022s0133, Kaladp0022s0141, Kaladp0022s0168, Kaladp0022s0190, Kaladp0022s0203, Kaladp0022s0212, Kaladp0022s0224, Kaladp0022s0240, Kaladp0023s0008, Kaladp0023s0049,
Kaladp0023s0073, Kaladp0024s0065, Kaladp0024s0102, Kaladp0024s0115, Kaladp0024s0167, Kaladp0024s0214, Kaladp0024s0223, Kaladp0024s0293, Kaladp0024s0331, Kaladp0024s0349, Kaladp0024s0396, Kaladp0024s0402, Kaladp0024s0443, Kaladp0024s0452, Kaladp0024s0474, Kaladp0024s0530, Kaladp0024s0540, Kaladp0024s0570, Kaladp0024s0642, Kaladp0024s0656, Kaladp0024s0693, Kaladp0024s0731, Kaladp0024s0753, Kaladp0024s0775, Kaladp0024s0886,
Kaladp0024s0896, Kaladp0024s0907, Kaladp0024s0942, Kaladp0024s0963, Kaladp0025s0023, Kaladp0025s0048, Kaladp0026s0013, Kaladp0026s0014, Kaladp0026s0016, Kaladp0026s0019, Kaladp0026s0020, Kaladp0026s0033, Kaladp0026s0100, Kaladp0027s0035, Kaladp0027s0036, Kaladp0027s0065, Kaladp0027s0089, Kaladp0028s0050, Kaladp0028s0066, Kaladp0028s0075, Kaladp0029s0078, Kaladp0029s0140, Kaladp0029s0143, Kaladp0029s0160, Kaladp0030s0066,
Kaladp0030s0071, Kaladp0030s0104, Kaladp0030s0107, Kaladp0030s0121, Kaladp0030s0123, Kaladp0030s0157, Kaladp0031s0104, Kaladp0031s0124, Kaladp0031s0137, Kaladp0032s0007, Kaladp0032s0089, Kaladp0032s0101, Kaladp0032s0136, Kaladp0032s0151, Kaladp0032s0182, Kaladp0032s0203, Kaladp0032s0242, Kaladp0032s0286, Kaladp0032s0313, Kaladp0032s0315, Kaladp0032s0317, Kaladp0032s0329, Kaladp0032s0367, Kaladp0032s0372, Kaladp0032s0374,
Kaladp0032s0383, Kaladp0033s0089, Kaladp0033s0104, Kaladp0033s0152, Kaladp0033s0170, Kaladp0033s0217, Kaladp0033s0224, Kaladp0033s0275, Kaladp0033s0297, Kaladp0033s0325, Kaladp0034s0144, Kaladp0034s0179, Kaladp0035s0014, Kaladp0035s0028, Kaladp0035s0047, Kaladp0035s0054, Kaladp0035s0067, Kaladp0036s0025, Kaladp0036s0068, Kaladp0036s0085, Kaladp0036s0088, Kaladp0036s0114, Kaladp0036s0115, Kaladp0036s0120, Kaladp0036s0150,
Kaladp0036s0196, Kaladp0036s0239, Kaladp0036s0247, Kaladp0036s0255, Kaladp0036s0259, Kaladp0036s0284, Kaladp0036s0285, Kaladp0036s0294, Kaladp0037s0027, Kaladp0037s0085, Kaladp0037s0117, Kaladp0037s0141, Kaladp0037s0191, Kaladp0037s0216, Kaladp0037s0217, Kaladp0037s0218, Kaladp0037s0222, Kaladp0037s0229, Kaladp0037s0352, Kaladp0037s0395, Kaladp0037s0405, Kaladp0037s0423, Kaladp0037s0424, Kaladp0037s0431, Kaladp0037s0500,
Kaladp0038s0007, Kaladp0038s0099, Kaladp0038s0149, Kaladp0039s0002, Kaladp0039s0010, Kaladp0039s0032, Kaladp0039s0038, Kaladp0039s0118, Kaladp0039s0214, Kaladp0039s0220, Kaladp0039s0221, Kaladp0039s0247, Kaladp0039s0251, Kaladp0039s0260, Kaladp0039s0282, Kaladp0039s0292, Kaladp0039s0373, Kaladp0039s0376, Kaladp0039s0416, Kaladp0039s0452, Kaladp0039s0476, Kaladp0039s0493, Kaladp0039s0502, Kaladp0039s0508, Kaladp0039s0521,
Kaladp0039s0526, Kaladp0039s0603, Kaladp0039s0611, Kaladp0039s0697, Kaladp0039s0704, Kaladp0039s0714, Kaladp0039s0715, Kaladp0039s0742, Kaladp0039s0749, Kaladp0039s0764, Kaladp0040s0004, Kaladp0040s0013, Kaladp0040s0021, Kaladp0040s0035, Kaladp0040s0093, Kaladp0040s0131, Kaladp0040s0204, Kaladp0040s0248, Kaladp0040s0273, Kaladp0040s0325, Kaladp0040s0330, Kaladp0040s0331, Kaladp0040s0355, Kaladp0040s0356, Kaladp0040s0359,
Kaladp0040s0372, Kaladp0040s0410, Kaladp0040s0411, Kaladp0040s0419, Kaladp0040s0434, Kaladp0040s0473, Kaladp0040s0503, Kaladp0040s0513, Kaladp0040s0532, Kaladp0040s0541, Kaladp0040s0618, Kaladp0040s0619, Kaladp0040s0633, Kaladp0040s0637, Kaladp0040s0643, Kaladp0040s0693, Kaladp0040s0713, Kaladp0040s0714, Kaladp0040s0752, Kaladp0041s0006, Kaladp0041s0013, Kaladp0041s0048, Kaladp0041s0056, Kaladp0042s0099, Kaladp0042s0188,
Kaladp0042s0246, Kaladp0042s0264, Kaladp0042s0269, Kaladp0042s0322, Kaladp0042s0355, Kaladp0042s0362, Kaladp0043s0065, Kaladp0043s0088, Kaladp0043s0169, Kaladp0043s0170, Kaladp0043s0187, Kaladp0043s0204, Kaladp0043s0215, Kaladp0043s0216, Kaladp0043s0267, Kaladp0044s0005, Kaladp0044s0018, Kaladp0044s0027, Kaladp0044s0054, Kaladp0044s0056, Kaladp0044s0081, Kaladp0044s0102, Kaladp0045s0014, Kaladp0045s0024, Kaladp0045s0029,
Kaladp0045s0040, Kaladp0045s0074, Kaladp0045s0091, Kaladp0045s0094, Kaladp0045s0167, Kaladp0045s0191, Kaladp0045s0201, Kaladp0045s0248, Kaladp0045s0293, Kaladp0045s0314, Kaladp0045s0316, Kaladp0045s0322, Kaladp0045s0374, Kaladp0045s0421, Kaladp0045s0424, Kaladp0045s0484, Kaladp0045s0497, Kaladp0045s0498, Kaladp0045s0526, Kaladp0046s0019, Kaladp0046s0026, Kaladp0046s0035, Kaladp0046s0090, Kaladp0046s0112, Kaladp0046s0131,
Kaladp0046s0190, Kaladp0046s0191, Kaladp0046s0202, Kaladp0046s0205, Kaladp0046s0213, Kaladp0046s0215, Kaladp0046s0294, Kaladp0046s0318, Kaladp0047s0007, Kaladp0047s0023, Kaladp0047s0027, Kaladp0047s0028, Kaladp0047s0065, Kaladp0047s0123, Kaladp0047s0196, Kaladp0047s0229, Kaladp0048s0003, Kaladp0048s0010, Kaladp0048s0043, Kaladp0048s0069, Kaladp0048s0099, Kaladp0048s0145, Kaladp0048s0240, Kaladp0048s0242, Kaladp0048s0313,
Kaladp0048s0352, Kaladp0048s0438, Kaladp0048s0453, Kaladp0048s0466, Kaladp0048s0479, Kaladp0048s0482, Kaladp0048s0500, Kaladp0048s0520, Kaladp0048s0601, Kaladp0048s0647, Kaladp0048s0664, Kaladp0048s0665, Kaladp0048s0695, Kaladp0048s0725, Kaladp0048s0751, Kaladp0048s0757, Kaladp0048s0770, Kaladp0048s0787, Kaladp0048s0846, Kaladp0048s0852, Kaladp0048s0859, Kaladp0048s0902, Kaladp0048s0935, Kaladp0048s0969, Kaladp0048s0972,
Kaladp0050s0018, Kaladp0050s0034, Kaladp0050s0043, Kaladp0050s0153, Kaladp0050s0204, Kaladp0050s0206, Kaladp0050s0251, Kaladp0050s0284, Kaladp0050s0285, Kaladp0050s0300, Kaladp0051s0001, Kaladp0051s0011, Kaladp0051s0012, Kaladp0051s0036, Kaladp0051s0103, Kaladp0051s0105, Kaladp0052s0016, Kaladp0053s0148, Kaladp0053s0178, Kaladp0053s0181, Kaladp0053s0183, Kaladp0053s0185, Kaladp0053s0192, Kaladp0053s0232, Kaladp0053s0239,
Kaladp0053s0240, Kaladp0053s0253, Kaladp0053s0274, Kaladp0053s0293, Kaladp0053s0298, Kaladp0053s0369, Kaladp0053s0388, Kaladp0053s0403, Kaladp0053s0418, Kaladp0053s0419, Kaladp0053s0427, Kaladp0053s0445, Kaladp0053s0498, Kaladp0053s0518, Kaladp0053s0543, Kaladp0053s0575, Kaladp0053s0576, Kaladp0053s0594, Kaladp0053s0605, Kaladp0053s0611, Kaladp0054s0015, Kaladp0054s0027, Kaladp0054s0038, Kaladp0054s0067, Kaladp0055s0010,
Kaladp0055s0024, Kaladp0055s0035, Kaladp0055s0036, Kaladp0055s0037, Kaladp0055s0060, Kaladp0055s0064, Kaladp0055s0089, Kaladp0055s0175, Kaladp0055s0212, Kaladp0055s0246, Kaladp0055s0277, Kaladp0055s0286, Kaladp0055s0300, Kaladp0055s0304, Kaladp0055s0323, Kaladp0055s0327, Kaladp0055s0346, Kaladp0055s0411, Kaladp0055s0433, Kaladp0055s0435, Kaladp0055s0446, Kaladp0055s0497, Kaladp0055s0546, Kaladp0055s0551, Kaladp0055s0555,
Kaladp0056s0046, Kaladp0056s0048, Kaladp0056s0052, Kaladp0056s0074, Kaladp0056s0086, Kaladp0056s0087, Kaladp0056s0108, Kaladp0056s0117, Kaladp0057s0063, Kaladp0057s0097, Kaladp0057s0127, Kaladp0058s0022, Kaladp0058s0043, Kaladp0058s0073, Kaladp0058s0143, Kaladp0058s0166, Kaladp0058s0188, Kaladp0058s0203, Kaladp0058s0233, Kaladp0058s0234, Kaladp0058s0247, Kaladp0058s0260, Kaladp0058s0271, Kaladp0058s0322, Kaladp0058s0341,
Kaladp0058s0357, Kaladp0058s0359, Kaladp0058s0379, Kaladp0058s0480, Kaladp0058s0525, Kaladp0058s0526, Kaladp0058s0588, Kaladp0058s0607, Kaladp0058s0611, Kaladp0058s0631, Kaladp0058s0653, Kaladp0058s0660, Kaladp0059s0011, Kaladp0059s0032, Kaladp0059s0036, Kaladp0059s0106, Kaladp0059s0136, Kaladp0059s0169, Kaladp0059s0236, Kaladp0059s0258, Kaladp0059s0268, Kaladp0059s0285, Kaladp0059s0310, Kaladp0059s0312, Kaladp0059s0328,
Kaladp0059s0331, Kaladp0059s0332, Kaladp0059s0337, Kaladp0059s0358, Kaladp0060s0006, Kaladp0060s0015, Kaladp0060s0073, Kaladp0060s0076, Kaladp0060s0077, Kaladp0060s0104, Kaladp0060s0113, Kaladp0060s0127, Kaladp0060s0144, Kaladp0060s0166, Kaladp0060s0168, Kaladp0060s0171, Kaladp0060s0175, Kaladp0060s0191, Kaladp0060s0192, Kaladp0060s0194, Kaladp0060s0198, Kaladp0060s0206, Kaladp0060s0264, Kaladp0060s0314, Kaladp0060s0329,
Kaladp0060s0409, Kaladp0060s0435, Kaladp0060s0445, Kaladp0060s0450, Kaladp0060s0468, Kaladp0061s0076, Kaladp0061s0131, Kaladp0061s0134, Kaladp0061s0154, Kaladp0061s0163, Kaladp0062s0038, Kaladp0062s0055, Kaladp0062s0124, Kaladp0062s0125, Kaladp0062s0189, Kaladp0062s0211, Kaladp0063s0028, Kaladp0063s0054, Kaladp0064s0025, Kaladp0064s0032, Kaladp0064s0037, Kaladp0064s0052, Kaladp0064s0053, Kaladp0064s0069, Kaladp0064s0075,
Kaladp0064s0079, Kaladp0064s0094, Kaladp0064s0104, Kaladp0066s0001, Kaladp0066s0062, Kaladp0066s0115, Kaladp0066s0116, Kaladp0066s0117, Kaladp0067s0033, Kaladp0067s0035, Kaladp0067s0120, Kaladp0067s0172, Kaladp0067s0182, Kaladp0067s0187, Kaladp0067s0199, Kaladp0067s0212, Kaladp0067s0217, Kaladp0067s0230, Kaladp0067s0246, Kaladp0067s0262, Kaladp0067s0264, Kaladp0067s0302, Kaladp0068s0025, Kaladp0068s0083, Kaladp0068s0105,
Kaladp0068s0143, Kaladp0068s0144, Kaladp0068s0156, Kaladp0068s0250, Kaladp0068s0252, Kaladp0068s0282, Kaladp0068s0312, Kaladp0068s0314, Kaladp0068s0315, Kaladp0069s0035, Kaladp0069s0036, Kaladp0069s0039, Kaladp0069s0070, Kaladp0069s0103, Kaladp0069s0105, Kaladp0070s0020, Kaladp0070s0036, Kaladp0070s0062, Kaladp0070s0068, Kaladp0070s0096, Kaladp0070s0107, Kaladp0070s0164, Kaladp0071s0027, Kaladp0071s0037, Kaladp0071s0038,
Kaladp0071s0060, Kaladp0071s0145, Kaladp0071s0146, Kaladp0071s0149, Kaladp0071s0214, Kaladp0071s0231, Kaladp0071s0269, Kaladp0071s0270, Kaladp0071s0362, Kaladp0071s0373, Kaladp0071s0402, Kaladp0071s0421, Kaladp0072s0020, Kaladp0072s0021, Kaladp0072s0031, Kaladp0072s0046, Kaladp0072s0056, Kaladp0073s0019, Kaladp0074s0015, Kaladp0074s0056, Kaladp0074s0071, Kaladp0075s0044, Kaladp0076s0043, Kaladp0076s0044, Kaladp0076s0064,
Kaladp0076s0115, Kaladp0076s0200, Kaladp0076s0263, Kaladp0076s0344, Kaladp0076s0370, Kaladp0076s0401, Kaladp0078s0001, Kaladp0078s0021, Kaladp0078s0030, Kaladp0079s0007, Kaladp0079s0022, Kaladp0079s0066, Kaladp0079s0083, Kaladp0079s0085, Kaladp0079s0091, Kaladp0079s0115, Kaladp0079s0117, Kaladp0079s0136, Kaladp0079s0163, Kaladp0079s0173, Kaladp0079s0185, Kaladp0080s0011, Kaladp0080s0012, Kaladp0080s0042, Kaladp0080s0050,
Kaladp0080s0058, Kaladp0080s0061, Kaladp0080s0121, Kaladp0080s0143, Kaladp0081s0015, Kaladp0081s0073, Kaladp0081s0074, Kaladp0081s0076, Kaladp0081s0127, Kaladp0081s0202, Kaladp0081s0258, Kaladp0081s0267, Kaladp0081s0283, Kaladp0081s0324, Kaladp0081s0336, Kaladp0081s0356, Kaladp0081s0357, Kaladp0081s0358, Kaladp0081s0373, Kaladp0082s0087, Kaladp0082s0123, Kaladp0082s0124, Kaladp0082s0191, Kaladp0082s0218, Kaladp0083s0022,
Kaladp0083s0058, Kaladp0083s0064, Kaladp0083s0072, Kaladp0084s0022, Kaladp0084s0047, Kaladp0085s0010, Kaladp0085s0044, Kaladp0085s0081, Kaladp0085s0099, Kaladp0085s0120, Kaladp0085s0139, Kaladp0087s0025, Kaladp0087s0044, Kaladp0087s0056, Kaladp0087s0059, Kaladp0087s0074, Kaladp0087s0132, Kaladp0087s0177, Kaladp0087s0179, Kaladp0087s0191, Kaladp0088s0053, Kaladp0088s0056, Kaladp0088s0060, Kaladp0089s0020, Kaladp0089s0031,
Kaladp0089s0041, Kaladp0089s0105, Kaladp0089s0113, Kaladp0090s0026, Kaladp0090s0065, Kaladp0090s0085, Kaladp0091s0030, Kaladp0091s0065, Kaladp0091s0076, Kaladp0091s0095, Kaladp0092s0021, Kaladp0092s0030, Kaladp0092s0070, Kaladp0092s0140, Kaladp0092s0146, Kaladp0092s0154, Kaladp0092s0174, Kaladp0092s0186, Kaladp0092s0188, Kaladp0093s0009, Kaladp0093s0045, Kaladp0093s0055, Kaladp0093s0056, Kaladp0093s0085, Kaladp0093s0086,
Kaladp0093s0142, Kaladp0093s0146, Kaladp0094s0098, Kaladp0094s0106, Kaladp0094s0132, Kaladp0094s0135, Kaladp0094s0151, Kaladp0095s0026, Kaladp0095s0029, Kaladp0095s0060, Kaladp0095s0128, Kaladp0095s0162, Kaladp0095s0191, Kaladp0095s0193, Kaladp0095s0271, Kaladp0095s0282, Kaladp0095s0310, Kaladp0095s0347, Kaladp0095s0373, Kaladp0095s0451, Kaladp0095s0480, Kaladp0095s0482, Kaladp0095s0644, Kaladp0095s0660, Kaladp0095s0682,
Kaladp0095s0801, Kaladp0095s0840, Kaladp0095s0841, Kaladp0095s0849, Kaladp0096s0020, Kaladp0096s0043, Kaladp0096s0050, Kaladp0096s0058, Kaladp0096s0068, Kaladp0096s0088, Kaladp0096s0114, Kaladp0096s0134, Kaladp0096s0154, Kaladp0096s0157, Kaladp0098s0025, Kaladp0098s0051, Kaladp0098s0110, Kaladp0098s0124, Kaladp0098s0128, Kaladp0098s0180, Kaladp0098s0212, Kaladp0098s0226, Kaladp0098s0232, Kaladp0098s0235, Kaladp0099s0020,
Kaladp0099s0026, Kaladp0099s0055, Kaladp0099s0060, Kaladp0099s0113, Kaladp0099s0121, Kaladp0099s0129, Kaladp0100s0070, Kaladp0100s0084, Kaladp0100s0087, Kaladp0100s0093, Kaladp0100s0094, Kaladp0101s0067, Kaladp0101s0097, Kaladp0101s0098, Kaladp0101s0134, Kaladp0101s0164, Kaladp0101s0246, Kaladp0102s0004, Kaladp0102s0051, Kaladp0102s0052, Kaladp0102s0056, Kaladp0102s0103, Kaladp0102s0124, Kaladp0102s0128, Kaladp0110s0011,
Kaladp0114s0007, Kaladp0131s0001, Kaladp0154s0003, Kaladp0165s0002, Kaladp0172s0021, Kaladp0192s0016, Kaladp0192s0043, Kaladp0192s0049, Kaladp0208s0014, Kaladp0208s0015, Kaladp0230s0005, Kaladp0232s0002, Kaladp0251s0001, Kaladp0262s0019, Kaladp0266s0001, Kaladp0266s0004, Kaladp0318s0008, Kaladp0344s0004, Kaladp0351s0007, Kaladp0351s0019, Kaladp0375s0019, Kaladp0395s0034, Kaladp0418s0027, Kaladp0424s0003, Kaladp0424s0004,
Kaladp0424s0005, Kaladp0442s0013, Kaladp0456s0003, Kaladp0457s0006, Kaladp0457s0018, Kaladp0471s0002, Kaladp0488s0020, Kaladp0489s0004, Kaladp0490s0006, Kaladp0490s0009, Kaladp0515s0077, Kaladp0515s0096, Kaladp0515s0122, Kaladp0515s0162, Kaladp0515s0176, Kaladp0515s0189, Kaladp0515s0200, Kaladp0515s0238, Kaladp0538s0028, Kaladp0538s0032, Kaladp0548s0002, Kaladp0550s0008, Kaladp0550s0022, Kaladp0550s0023, Kaladp0550s0055,
Kaladp0565s0003, Kaladp0568s0001, Kaladp0577s0002, Kaladp0577s0008, Kaladp0577s0027, Kaladp0577s0034, Kaladp0586s0005, Kaladp0587s0003, Kaladp0606s0019, Kaladp0607s0012, Kaladp0607s0040, Kaladp0607s0046, Kaladp0610s0006, Kaladp0630s0039, Kaladp0666s0009, Kaladp0671s0020, Kaladp0674s0024, Kaladp0674s0033, Kaladp0674s0064, Kaladp0674s0069, Kaladp0674s0070, Kaladp0674s0083, Kaladp0674s0084, Kaladp0674s0099, Kaladp0674s0153,
Kaladp0693s0002, Kaladp0734s0004, Kaladp0742s0007, Kaladp0747s0010, Kaladp0748s0011, Kaladp0773s0005, Kaladp0773s0006, Kaladp0779s0001, Kaladp0807s0003, Kaladp0808s0011, Kaladp0808s0012, Kaladp0808s0024, Kaladp0808s0032, Kaladp0808s0042, Kaladp0809s0054, Kaladp0836s0004, Kaladp0837s0004, Kaladp0839s0003, Kaladp0843s0003, Kaladp0844s0001, Kaladp0844s0007, Kaladp0844s0032, Kaladp0864s0007, Kaladp0867s0020, Kaladp0878s0001,
Kaladp0878s0003, Kaladp0878s0009, Kaladp0891s0008, Kaladp0909s0001, Kaladp0912s0011, Kaladp0921s0021, Kaladp0996s0002, Kaladp1002s0002, Kaladp1002s0004, Kaladp1006s0033, Kaladp1008s0002, Kaladp1024s0001, Kaladp1036s0004, Kaladp1038s0004, Kaladp1047s0002, Kaladp1071s0003, Kaladp1071s0021, Kaladp1071s0023, Kaladp1098s0001, Kaladp1109s0005, Kaladp1129s0015, Kaladp1129s0048, Kaladp1129s0052, Kaladp1192s0002, Kaladp1221s0005,
Kaladp1221s0019, Kaladp1221s0029, Kaladp1221s0031, Kaladp1222s0071, Kaladp1262s0006, Kaladp1262s0009, Kaladp1314s0003, Kaladp1314s0010, Kaladp1319s0035, Kaladp1324s0006
